L-kynurenine degradation in Serpula lacrymans var. lacrymans S7.3

Class: Amino-acid degradation. Proteins placed by automatic annotation (unreviewed entries).

Sub-pathway: L-alanine and anthranilate from L-kynurenine
Step 1 of 1: kynureninase (EC 3.7.1.3). Genes: BNA5 (SERLA73DRAFT_186379, F8Q769)
  L-kynurenine + H2O = anthranilate + L-alanine + H(+) [RHEA:16813]
  3-hydroxy-L-kynurenine + H2O = 3-hydroxyanthranilate + L-alanine + H(+) [RHEA:25143]
